Cysteine and methionine metabolism - Blastococcus saxobsidens
KEGG pathway bsd00270
Organism: Blastococcus saxobsidens (Prokaryotes > Bacteria > Actinomycetota > Blastococcus)
The steps and any description are KEGG's general ones. This genome's genes are matched to them by orthology.
Class: Metabolism > Amino acid metabolism

[Methionine biosynthesis, aspartate => homoserine => methionine (module M00017, complete in this genome)]
1. L-Aspartate => 4-Phospho-L-aspartate. ATP + L-Aspartate <=> ADP + 4-Phospho-L-aspartate (R00480, EC 2.7.2.4). Catalysed by aspartate kinase: ask (BLASA_0504).
2. 4-Phospho-L-aspartate => L-Aspartate 4-semialdehyde. L-Aspartate 4-semialdehyde + Orthophosphate + NADP+ <=> 4-Phospho-L-aspartate + NADPH + H+ (R02291, EC 1.2.1.11). Catalysed by aspartate-semialdehyde dehydrogenase: asd (BLASA_0505).
3. L-Aspartate 4-semialdehyde <=> L-Homoserine. L-Homoserine + NAD+ <=> L-Aspartate 4-semialdehyde + NADH + H+ (R01773, EC 1.1.1.3). Catalysed by homoserine dehydrogenase: hom (BLASA_3936). Alternatively: L-Homoserine + NADP+ <=> L-Aspartate 4-semialdehyde + NADPH + H+ (R01775, EC 1.1.1.3). Catalysed by homoserine dehydrogenase: hom.
4. L-Homoserine <=> O-Succinyl-L-homoserine. Succinyl-CoA + L-Homoserine <=> CoA + O-Succinyl-L-homoserine (R01777, EC 2.3.1.46). Catalysed by homoserine O-acetyltransferase/O-succinyltransferase: metX (BLASA_4767).
5. O-Succinyl-L-homoserine => L-Cystathionine. O-Succinyl-L-homoserine + L-Cysteine <=> L-Cystathionine + Succinate (R03260, EC 2.5.1.48). Catalysed by cystathionine gamma-synthase: metB (BLASA_4026).
6. From the product of step 3: L-Homoserine => O-Phospho-L-homoserine. ATP + L-Homoserine <=> ADP + O-Phospho-L-homoserine (R01771, EC 2.7.1.39). Catalysed by homoserine kinase: thrB (BLASA_3934).
7. O-Phospho-L-homoserine => L-Cystathionine. Reaction R13363. No gene is listed for this step.
8. L-Cystathionine => L-Homocysteine. L-Cystathionine + H2O <=> L-Homocysteine + Ammonia + Pyruvate (R01286, EC 4.4.1.13). Catalysed by cysteine-S-conjugate beta-lyase: BLASA_2642.
9. L-Homocysteine => L-Methionine. 5-Methyltetrahydrofolate + L-Homocysteine <=> Tetrahydrofolate + L-Methionine (R00946, EC 2.1.1.13). Catalysed by 5-methyltetrahydrofolate--homocysteine methyltransferase: metH (BLASA_2688). Alternatively: 5-Methyltetrahydropteroyltri-L-glutamate + L-Homocysteine <=> Tetrahydropteroyltri-L-glutamate + L-Methionine (R04405, EC 2.1.1.14). Catalysed by 5-methyltetrahydropteroyltriglutamate--homocysteine methyltransferase: BLASA_4770.

[Methionine degradation (module M00035, complete in this genome)]
1. L-Methionine => S-Adenosyl-L-methionine. Orthophosphate + Diphosphate + S-Adenosyl-L-methionine <=> ATP + L-Methionine + H2O (R00177, EC 2.5.1.6). Catalysed by S-adenosylmethionine synthetase: metK (BLASA_2372).
2. S-Adenosyl-L-methionine => S-Adenosyl-L-homocysteine. S-Adenosyl-L-methionine + DNA cytosine <=> S-Adenosyl-L-homocysteine + 5-Methylcytosine in DNA (R04858, EC 2.1.1.37). Catalysed by DNA (cytosine-5)-methyltransferase 1: BLASA_3505, BLASA_3508.
3. S-Adenosyl-L-homocysteine => L-Homocysteine. S-Adenosyl-L-homocysteine + H2O <=> Adenosine + L-Homocysteine (R00192, EC 3.13.2.1). Catalysed by adenosylhomocysteinase: ahcY (BLASA_4105).
4. L-Serine + L-Homocysteine => L-Cystathionine. L-Serine + L-Homocysteine <=> L-Cystathionine + H2O (R01290, EC 4.2.1.22). Catalysed by cystathionine beta-synthase: cbs (BLASA_4025).

[Further reactions]
  S-Adenosylmethioninamine => 5'-Methylthioadenosine. S-Adenosylmethioninamine + Putrescine <=> 5'-Methylthioadenosine + Spermidine (R01920, EC 2.5.1.16). Catalysed by spermidine synthase: speE (BLASA_2923).
  5'-Methylthioadenosine => S-Methyl-5-thio-D-ribose 1-phosphate. 5'-Methylthioadenosine + Orthophosphate <=> Adenine + S-Methyl-5-thio-D-ribose 1-phosphate (R01402, EC 2.4.2.28). Catalysed by purine-nucleoside/S-methyl-5'-thioadenosine phosphorylase / adenosine deaminase: BLASA_2226.
  L-Cystathionine <=> L-Cysteine. L-Cystathionine + H2O <=> L-Cysteine + Ammonia + 2-Oxobutanoate (R01001, EC 4.4.1.1). Catalysed by cystathionine gamma-lyase: cysA2 (BLASA_3826).
  L-Serine <=> O-Acetyl-L-serine. L-Serine + Acetyl-CoA <=> O-Acetyl-L-serine + CoA (R00586, EC 2.3.1.30). Catalysed by serine O-acetyltransferase: cysE (BLASA_0417).
  Methanethiol => L-Methionine. O-Acetyl-L-homoserine + Methanethiol <=> L-Methionine + Acetate (R00651, EC 2.5.1.49). Catalysed by O-acetylhomoserine (thiol)-lyase: metC (BLASA_4766).
  5'-Methylthioadenosine => 5'-S-Methyl-5'-thioinosine. 5'-Methylthioadenosine + H2O <=> 5'-S-Methyl-5'-thioinosine + Ammonia (R09660, EC 3.5.4.31). Catalysed by 5-methylthioadenosine/S-adenosylhomocysteine deaminase: mtaD (BLASA_4791).
  L-Homocysteine => L-Methionine. S-Methyl-L-methionine + L-Homocysteine <=> 2 L-Methionine (R11063, EC 2.1.1.10). Catalysed by homocysteine S-methyltransferase: mmuM (BLASA_2413).
  S-Inosyl-L-homocysteine => S-Adenosyl-L-homocysteine. S-Adenosyl-L-homocysteine + H2O <=> S-Inosyl-L-homocysteine + Ammonia (R00193, EC 3.5.4.28). Catalysed by 5-methylthioadenosine/S-adenosylhomocysteine deaminase: mtaD.
  L-Homoserine => O-Acetyl-L-homoserine. Acetyl-CoA + L-Homoserine <=> CoA + O-Acetyl-L-homoserine (R01776, EC 2.3.1.31). Catalysed by homoserine O-acetyltransferase/O-succinyltransferase: metX.
  O-Acetyl-L-homoserine => L-Homocysteine. O-Acetyl-L-homoserine + Hydrogen sulfide <=> L-Homocysteine + Acetate (R01287, EC 2.5.1.49). Catalysed by O-acetylhomoserine (thiol)-lyase: metC.
  O-Acetyl-L-homoserine => L-Homocysteine. O-Acetyl-L-homoserine + Thiosulfate + Thioredoxin + H+ <=> L-Homocysteine + Sulfite + Thioredoxin disulfide + Acetate (R02026). Catalysed by cystathionine gamma-synthase: metB; O-acetylhomoserine (thiol)-lyase: metC.
  O-Acetyl-L-homoserine => L-Cystathionine. O-Acetyl-L-homoserine + L-Cysteine <=> L-Cystathionine + Acetate (R03217, EC 2.5.1.48). Catalysed by cystathionine gamma-synthase: metB.
  O-Succinyl-L-homoserine => 2-Oxobutanoate. O-Succinyl-L-homoserine + H2O <=> 2-Oxobutanoate + Succinate + Ammonia (R00999, EC 2.5.1.48). Catalysed by cystathionine gamma-synthase: metB.
  2-Oxobutanoate <=> (S)-2-Aminobutanoate. (S)-2-Aminobutanoate + 2-Oxoglutarate <=> 2-Oxobutanoate + L-Glutamate (R10991, EC 2.6.1.42). Catalysed by branched-chain amino acid aminotransferase: ilvE (BLASA_3734).
  O-Succinyl-L-homoserine => L-Homocysteine. O-Succinyl-L-homoserine + Hydrogen sulfide <=> L-Homocysteine + Succinate (R01288, EC 2.5.1.48). Catalysed by cystathionine gamma-synthase: metB.
  L-Cysteine <=> Pyruvate. L-Cysteine + H2O <=> Hydrogen sulfide + Pyruvate + Ammonia (R00782, EC 4.4.1.1, 4.4.1.13, 4.4.1.28). Catalysed by cystathionine gamma-lyase: cysA2; cysteine-S-conjugate beta-lyase: BLASA_2642; L-cysteine desulfidase: BLASA_3876.
  3-Sulfino-L-alanine => 3-Sulfinylpyruvate. 3-Sulfino-L-alanine + 2-Oxoglutarate <=> 3-Sulfinylpyruvate + L-Glutamate (R02619, EC 2.6.1.1). Catalysed by aspartate aminotransferase: asp (BLASA_4328).
  Mercaptopyruvate => Pyruvate. Mercaptopyruvate + Thioredoxin <=> Hydrogen sulfide + Pyruvate + Thioredoxin disulfide (R03105, EC 2.8.1.2). Catalysed by thiosulfate/3-mercaptopyruvate sulfurtransferase: cysA (BLASA_1906), cysA3 (BLASA_4528).
  L-Cysteine <=> Mercaptopyruvate. L-Cysteine + 2-Oxoglutarate <=> Mercaptopyruvate + Glutamate (R00896, EC 2.6.1.1). Catalysed by aspartate aminotransferase: asp.
  L-Cysteate <=> 3-Sulfopyruvate. L-Cysteate + 2-Oxoglutarate <=> 3-Sulfopyruvate + L-Glutamate (R02433, EC 2.6.1.1). Catalysed by aspartate aminotransferase: asp.
  L-Cystine => Thiocysteine. L-Cystine + H2O <=> Pyruvate + Ammonia + Thiocysteine (R02408, EC 4.4.1.1, 4.4.1.13). Catalysed by cystathionine gamma-lyase: cysA2; cysteine-S-conjugate beta-lyase: BLASA_2642.
  O-Phospho-L-serine <=> 3-Phosphonooxypyruvate. O-Phospho-L-serine + 2-Oxoglutarate <=> 3-Phosphonooxypyruvate + L-Glutamate (R04173, EC 2.6.1.52). Catalysed by phosphoserine aminotransferase: serC (BLASA_0670).
  3-Phosphonooxypyruvate <=> 3-Phospho-D-glycerate. 3-Phospho-D-glycerate + NAD+ <=> 3-Phosphonooxypyruvate + NADH + H+ (R01513, EC 1.1.1.95). Catalysed by D-3-phosphoglycerate dehydrogenase / 2-oxoglutarate reductase: serA (BLASA_2804), serA2 (BLASA_3845).
  (2R)-3-Sulfolactate <=> 3-Sulfopyruvate. (2R)-3-Sulfolactate + NAD+ <=> 3-Sulfopyruvate + NADH + H+ (R07136, EC 1.1.1.37). Catalysed by malate dehydrogenase: mdh (BLASA_4209).

[Modules complete in this genome]
  Cysteine biosynthesis, serine => cysteine (M00021)
  Methionine degradation (M00035)
  Cysteine biosynthesis, homocysteine + serine => cysteine (M00338)
  Methionine biosynthesis, aspartate => homoserine => methionine (M00017)
